MapMan bin: RNA processing > pre-mRNA splicing > spliceosome-associated non-snRNP factor activities
Species: Magnolia biondii
Database: MapMan bin assignment (PLAZA 5.0)
Identifier: 16.2.6
Parent bin: RNA processing > pre-mRNA splicing
Child terms with annotated genes: RNA processing > pre-mRNA splicing > spliceosome-associated non-snRNP factor activities > splicing factor (SR30/34) (2); RNA processing > pre-mRNA splicing > spliceosome-associated non-snRNP factor activities > SMU splicing factor complex (2); RNA processing > pre-mRNA splicing > spliceosome-associated non-snRNP factor activities > splicing factor (RS31/40/41) (3); RNA processing > pre-mRNA splicing > spliceosome-associated non-snRNP factor activities > splicing factor (RSZ21/22) (3); RNA processing > pre-mRNA splicing > spliceosome-associated non-snRNP factor activities > splicing factor (RSZ32/33) (3); RNA processing > pre-mRNA splicing > spliceosome-associated non-snRNP factor activities > splicing factor (NSR) (2); RNA processing > pre-mRNA splicing > spliceosome-associated non-snRNP factor activities > splicing factor (PTB) (2); RNA processing > pre-mRNA splicing > spliceosome-associated non-snRNP factor activities > splicing regulatory kinase (PRP4K) (1); RNA processing > pre-mRNA splicing > spliceosome-associated non-snRNP factor activities > splicing factor (SLU7) (6)

RNA processing > pre-mRNA splicing > spliceosome-associated non-snRNP factor activities > splicing factor (SR30/34) (2):
MBI12_g20128_MAGBIO, MBI19_g25351_MAGBIO

RNA processing > pre-mRNA splicing > spliceosome-associated non-snRNP factor activities > SMU splicing factor complex (2):
MBI19_g37995_MAGBIO, MBI04_g37683_MAGBIO

RNA processing > pre-mRNA splicing > spliceosome-associated non-snRNP factor activities > splicing factor (RS31/40/41) (3):
MBI04_g39650_MAGBIO, MBI12_g03907_MAGBIO, MBI04_g06925_MAGBIO

RNA processing > pre-mRNA splicing > spliceosome-associated non-snRNP factor activities > splicing factor (RSZ21/22) (3):
MBI14_g43242_MAGBIO, MBI15_g26083_MAGBIO, MBI07_g00458_MAGBIO

RNA processing > pre-mRNA splicing > spliceosome-associated non-snRNP factor activities > splicing factor (RSZ32/33) (3):
MBI14_g22979_MAGBIO, MBI18_g10804_MAGBIO, MBI13_g05164_MAGBIO

RNA processing > pre-mRNA splicing > spliceosome-associated non-snRNP factor activities > splicing factor (NSR) (2):
MBI17_g11160_MAGBIO MBI12_g03910_MAGBIO

RNA processing > pre-mRNA splicing > spliceosome-associated non-snRNP factor activities > splicing factor (PTB) (2):
- MBI05_g10766_MAGBIO
- MBI06_g05040_MAGBIO

RNA processing > pre-mRNA splicing > spliceosome-associated non-snRNP factor activities > splicing regulatory kinase (PRP4K) (1):
- MBI19_g33767_MAGBIO

RNA processing > pre-mRNA splicing > spliceosome-associated non-snRNP factor activities > splicing factor (SLU7) (6):
- MBI01_g19132_MAGBIO
- MBI07_g11178_MAGBIO
- MBI07_g16243_MAGBIO
- MBI07_g16244_MAGBIO
- MBI07_g40650_MAGBIO
- MBI18_g18529_MAGBIO
